CTP biosynthesis via de novo pathway in Agitococcus lubricus

Class: Pyrimidine metabolism. Proteins placed by automatic annotation (unreviewed entries).

Sub-pathway: UDP from UMP (UMPK route)
Step 1 of 1: UMP kinase (EC 2.7.4.22). Genes: pyrH (C8N29_10361, A0A2T5J1N6)
  UMP + ATP = UDP + ADP [RHEA:24400]

Sub-pathway: CTP from UDP
Step 2 of 2: CTP synthase (glutamine hydrolyzing) (EC 6.3.4.2). Genes: pyrG (C8N29_11391, A0A2T5IWN4)
  UTP + L-glutamine + ATP + H2O = CTP + L-glutamate + ADP + phosphate + 2 H(+) [RHEA:26426]
  L-glutamine + H2O = L-glutamate + NH4(+) [RHEA:15889]
  UTP + NH4(+) + ATP = CTP + ADP + phosphate + 2 H(+) [RHEA:16597]
